One subsystem of EMBL GEMs Comamonas serinivorans DSM 26136, a genome-scale metabolic model of Comamonas serinivorans DSM 26136: 6 reactions and 7 genes.
The model file names no subsystems; reactions are grouped by the subsystem or pathway that their identifiers have in BiGG, VMH, KEGG or MetaCyc, so a group may be only a fragment of its pathway.

reaction | equation | compartment | EC | gene rule | PMID
Isocitrate lyase | Isocitrate → Glyoxylate + Succinate | cytosol | 4.1.3.1 | WP_087278288.1 | -
Malate synthase | Acetyl-CoA + Glyoxylate + H2O → CoA + H+ + L-Malate | cytosol | 2.3.3.9 | WP_087276141.1 | -
Malic enzyme (NADP) | L-Malate + NADP+ → CO2 + NADPH + Pyruvate | cytosol | 1.1.1.40 | WP_087279225.1 | -
Inorganic diphosphatase | H2O + Diphosphate → H+ + 2 Phosphate | cytosol | 3.6.1.1 | WP_087281686.1 or WP_087282056.1 or WP_087284275.1 | -
Inorganic triphosphatase | H2O + Inorganic triphosphate → H+ + Phosphate + Diphosphate | cytosol | 3.6.1.25 | WP_087282056.1 or WP_087284275.1 | -
Phosphoenolpyruvate carboxykinase | ATP + Oxaloacetate → ADP + CO2 + Phosphoenolpyruvate | cytosol | 4.1.1.49 | WP_087276163.1 | -

Genes: WP_087278288.1, WP_087276141.1, WP_087279225.1, WP_087281686.1, WP_087282056.1, WP_087284275.1, WP_087276163.1

Subsystem: Anaplerotic Reactions